One subsystem of 2740517.4 (emmamglass/ProbioticsAndWomensHealth), a genome-scale metabolic model of Pseudomonas urethralis: 9 reactions and 15 genes.
The model file names no subsystems; reactions are grouped by the subsystem or pathway that their identifiers have in BiGG, VMH, KEGG or MetaCyc, so a group may be only a fragment of its pathway.
Gene identifiers with a prefix, such as ppw:PputW619_2551, appear to be sequence matches in KEGG and can belong to other species.

- Benzamide + H2O => Benzoate + NH3 in the cytosol. Acylamide aminohydrolase (EC 3.5.1.4), encoded by ppw:PputW619_2551 or pmon:X969_14285 or lagg:B0E33_10030 or mvq:MYVA_1393 or vei:Veis_0353.
- Cyanobenzene + 2 H2O <=> NH3 + Benzoate in the cytosol. Nitrile aminohydrolase (EC 3.5.5.1), encoded by dar:Daro_3329.
- o-Nitrobenzoate + 2 NADPH + 2 H+ <=> o-Hydroxylaminobenzoate + H2O + 2 NADP in the cytosol. rxn07541 (EC 1.7.1.-), encoded by ag:BAF56676.
- Anthranilyl-CoA + 2 NADPH + O2 + 2 H+ => 2-Amino-5-oxo-cyclohex-1-enecarboxy-CoA + H2O + 2 NADP in the cytosol. anthranilyl-CoA,NADH:oxygen oxidoreductase (de-aromatizing) (EC 1.14.13.40), encoded by mrm:A7982_12512 or mmm:W7S_08110.
- 2 NADH + O2 + 2 H+ + Anthranilyl-CoA => 2-Amino-5-oxo-cyclohex-1-enecarboxy-CoA + H2O + 2 NAD in the cytosol. anthranilyl-CoA,NADH:oxygen oxidoreductase (de-aromatizing) (EC 1.14.13.40), encoded by mrm:A7982_12512 or mmm:W7S_08110.
- Vanillate + NADH + O2 + H+ => H2O + NAD + Formaldehyde + Protocatechuate in the cytosol. vanillate:oxygen oxidoreductase (demethylating) (EC 1.14.13.82), encoded by paem:U769_26890 or psv:PVLB_10610 or psv:PVLB_10605.
- Nitrobenzol + O2 + 2 H+ <=> Nitrite + Catechol in the cytosol. Nitrobenzene 1,2-Dioxygenase (EC 1.14.-.-), encoded by ppt:PPS_2607.
- (S)-Mandelate + FMN <=> Benzoylformate + FMNH2 in the cytosol. (S)-2-Hydroxy-2-Phenylacetate:Acceptor 2-Oxidoreductase (EC 1.1.99.31), encoded by bhm:D558_0941.
- 4-Hydroxybenzoate + H+ => Phenol + CO2 in the cytosol. 4-Hydroxybenzoate Carboxy-Lyase (Phenol-Forming) (EC 4.1.1.61), encoded by ppt:PPS_0544.

Genes: ppw:PputW619_2551, pmon:X969_14285, lagg:B0E33_10030, mvq:MYVA_1393, vei:Veis_0353, ag:BAF56676, mrm:A7982_12512, mmm:W7S_08110, paem:U769_26890, psv:PVLB_10610, psv:PVLB_10605, ppt:PPS_2607, bhm:D558_0941, dar:Daro_3329, ppt:PPS_0544

Subsystem: Aminobenzoate degradation